Organism: Marinobacter salsuginis. Proteins placed by automatic annotation (unreviewed entries).

Sub-pathway: (R)-pantoate from 3-methyl-2-oxobutanoate
Step 1 of 2: 3-methyl-2-oxobutanoate hydroxymethyltransferase (EC 2.1.2.11). Genes: panB (MS5N3_36250, A0A5M3PTI4)
  (6R)-5,10-methylene-5,6,7,8-tetrahydrofolate + 3-methyl-2-oxobutanoate + H2O = 2-dehydropantoate + (6S)-5,6,7,8-tetrahydrofolate [RHEA:11824]
Step 2 of 2: 2-dehydropantoate 2-reductase (EC 1.1.1.169). Genes: MS5N3_21530 (A0A5M3PP24), panE (MS5N3_32560, A0A5M3PSB1)
  (R)-pantoate + NADP(+) = 2-dehydropantoate + NADPH + H(+) [RHEA:16233]

Sub-pathway: (R)-pantothenate from (R)-pantoate and beta-alanine
Step 1 of 1: pantoate--beta-alanine ligase (AMP-forming) (EC 6.3.2.1). Genes: panC (MS5N3_36240, A0A5M3PTB4)
  (R)-pantoate + beta-alanine + ATP = (R)-pantothenate + AMP + diphosphate + H(+) [RHEA:10912]

Pathway: (R)-pantothenate biosynthesis (cofactor biosynthesis) in Marinobacter salsuginis.
